Pathway: Tryptophan metabolism - Beutenbergia cavernae
KEGG pathway bcv00380
Organism: Beutenbergia cavernae (Prokaryotes > Bacteria > Actinomycetota > Beutenbergia)
Genes are placed on KEGG's reference pathway by orthology. The organism may not use every step.
Class: Metabolism > Amino acid metabolism

[Reactions]
L-Tryptophan => L-Formylkynurenine. L-Tryptophan + Oxygen <=> L-Formylkynurenine (R00678, EC 1.13.11.11). Catalysed by tryptophan 2,3-dioxygenase: Bcav_0960.
3-Hydroxyanthranilate => Cinnavalininate. 2 3-Hydroxyanthranilate + 4 Oxygen <=> Cinnavalininate + 2 Superoxide + 2 Hydrogen peroxide + 2 H+ (R02670, EC 1.11.1.6). Catalysed by catalase: Bcav_3238.
Indole-3-acetaldehyde => Indole-3-acetate. Indole-3-acetaldehyde + NAD+ + H2O <=> Indole-3-acetate + NADH + H+ (R02678, EC 1.2.1.3). Catalysed by aldehyde dehydrogenase (NAD+): Bcav_0209.
(Indol-3-yl)acetamide => Indole-3-acetate. (Indol-3-yl)acetamide + H2O <=> Indole-3-acetate + Ammonia (R03096, EC 3.5.1.4). Catalysed by amidase: Bcav_3669.
2-Oxoadipate => Glutaryl-CoA. 2-Oxoadipate + CoA + NAD+ <=> Glutaryl-CoA + CO2 + NADH + H+ (R01933, EC 1.2.1.-). Catalysed by dihydrolipoyl dehydrogenase: Bcav_1863, Bcav_0507.
Acetoacetyl-CoA => Acetyl-CoA. 2 Acetyl-CoA <=> CoA + Acetoacetyl-CoA (R00238, EC 2.3.1.9). Catalysed by acetyl-CoA C-acetyltransferase: Bcav_3845, Bcav_3585.
5-Hydroxyindoleacetaldehyde => 5-Hydroxyindoleacetate. 5-Hydroxyindoleacetaldehyde + NAD+ + H2O <=> 5-Hydroxyindoleacetate + H+ + NADH (R04903, EC 1.2.1.3). Catalysed by aldehyde dehydrogenase (NAD+): Bcav_0209.

[Compounds on the reference map, across all species]
Acetyl-CoA; L-Tryptophan; Anthranilate; 2-Oxoadipate; L-Kynurenine; Indolepyruvate; Acetoacetyl-CoA; Tryptamine; Indole; Glutaryl-CoA; 3-Hydroxyanthranilate; Indole-3-acetaldehyde; 5-Hydroxy-L-tryptophan; Serotonin; Crotonoyl-CoA; Indole-3-acetate; Indole-3-ethanol; N-Acetylserotonin; 7,8-Dihydroxykynurenate; (S)-3-Hydroxybutanoyl-CoA; 7,8-Dihydro-7,8-dihydroxykynurenate; 4-(2-Aminophenyl)-2,4-dioxobutanoate; Melatonin; 4-Hydroxy-2-quinolinecarboxylic acid; 2-Aminophenol; 2-Aminophenoxazin-3-one; N-Acetylisatin; 2-Aminomuconate; N-Acetylindoxyl; Xanthurenic acid; (Indol-3-yl)acetamide; L-Formylkynurenine; 2,3-Dihydroxyindole; Indole-3-acetaldehyde oxime; 3-Indoleacetonitrile; 3-Hydroxy-L-kynurenine; (Indol-3-yl)glycolaldehyde; gamma-Oxalocrotonate; 2-Formylaminobenzaldehyde; Quinolinate; 2-Aminomuconate semialdehyde; 2-Amino-3-carboxymuconate semialdehyde; 5-Hydroxyindoleacetaldehyde; 5-Hydroxyindoleacetate; 3-Hydroxykynurenamine; 4,8-Dihydroxyquinoline; 5-Hydroxykynurenamine; 4,6-Dihydroxyquinoline; Cinnavalininate; 5-(3'-Carboxy-3'-oxopropenyl)-4,6-dihydroxypicolinate; Formyl-N-acetyl-5-methoxykynurenamine; 6-Hydroxymelatonin; 3-Methylindolepyruvate; 4-(2-Amino-3-hydroxyphenyl)-2,4-dioxobutanoate; 5-Hydroxyindolepyruvate; Formyl-5-hydroxykynurenamine; 5-Hydroxy-N-formylkynurenine; 5-Hydroxykynurenine; 4-(2-Amino-5-hydroxyphenyl)-2,4-dioxobutanoate; Formylanthranilate; 5-(2'-Formylethyl)-4,6-dihydroxypicolinate; 5-(2'-Carboxyethyl)-4,6-dihydroxypicolinate; 5-(3'-Carboxy-3'-oxopropyl)-4,6-dihydroxypicolinate; Indoxyl; 5-Methoxytryptamine; 5-Methoxyindoleacetate; 6-Hydroxykynurenate; 8-Methoxykynurenate; 3-Methoxyanthranilate; 5-Hydroxyindoleacetylglycine; 3-Methyldioxyindole; 2-Formaminobenzoylacetate; Glucobrassicin; N-Methylserotonin; N-Methyltryptamine; Skatole; Picolinic acid; Indolylmethylthiohydroximate; Indolylmethyl-desulfoglucosinolate; S-(Indolylmethylthiohydroximoyl)-L-cysteine; N-Hydroxyl-tryptamine; (R)-(Indol-3-yl)lactate; 2-Oxoindole-3-acetate

[Related pathways]
Glycolysis / Gluconeogenesis; Benzoate degradation; Phenylalanine, tyrosine and tryptophan biosynthesis; Aminobenzoate degradation; Nicotinate and nicotinamide metabolism
